N-acetylmuramate degradation in Flavobacterium akiainvivens

Class: Amino-sugar metabolism. Proteins placed by automatic annotation (unreviewed entries).

Member: N-acetylmuramic acid 6-phosphate etherase (EC 4.2.1.126). Genes: murQ (AM493_02895, A0A0N0RQI8)
  N-acetyl-D-muramate 6-phosphate + H2O = N-acetyl-D-glucosamine 6-phosphate + (R)-lactate [RHEA:26410]
